A KEGG organism pathway
Organism: Arvicanthis niloticus (African grass rat) (Eukaryotes > Animals > Mammals > Rodents)
The steps and any description are KEGG's general ones. This genome's genes are matched to them by orthology.

[Reaction sequence 1]
1. L-Ornithine <=> L-Glutamate 5-semialdehyde. L-Ornithine + 2-Oxoglutarate <=> L-Glutamate 5-semialdehyde + L-Glutamate (R00667, EC 2.6.1.13). Catalysed by ornithine--oxo-acid transaminase: Oat (117717890).
2. L-Glutamate 5-semialdehyde <=> (S)-1-Pyrroline-5-carboxylate. L-Glutamate 5-semialdehyde <=> (S)-1-Pyrroline-5-carboxylate + H2O (R03314). Non-enzymatic.
3. (S)-1-Pyrroline-5-carboxylate <=> L-Proline. L-Proline + NAD+ <=> (S)-1-Pyrroline-5-carboxylate + NADH + H+ (R01248, EC 1.5.1.2). Catalysed by pyrroline-5-carboxylate reductase: Pycr1 (117709930), Pycr3 (117718664), Pycr2 (117721996). Alternatively: L-Proline + NADP+ <=> (S)-1-Pyrroline-5-carboxylate + NADPH + H+ (R01251, EC 1.5.1.2). Catalysed by pyrroline-5-carboxylate reductase: Pycr1, Pycr3, Pycr2.
4. L-Proline => (S)-1-Pyrroline-5-carboxylate. L-Proline + Quinone <=> (S)-1-Pyrroline-5-carboxylate + Hydroquinone (R01253, EC 1.5.5.2). Catalysed by proline dehydrogenase: Prodh (117717720).

[Reaction sequence 2]
1. L-Arginine <=> Guanidinoacetate. L-Arginine + Glycine <=> L-Ornithine + Guanidinoacetate (R00565, EC 2.1.4.1). Catalysed by glycine amidinotransferase: Gatm (117703474).
2. Guanidinoacetate => Creatine. S-Adenosyl-L-methionine + Guanidinoacetate <=> S-Adenosyl-L-homocysteine + Creatine (R01883, EC 2.1.1.2). Catalysed by guanidinoacetate N-methyltransferase: Gamt (117696447), Gamt (143435856).
3. Creatine => Phosphocreatine. ATP + Creatine <=> ADP + Phosphocreatine (R01881, EC 2.7.3.2). Catalysed by creatine kinase: Ckb (117697265), 117702698, Ckb (143436742), Ckmt2 (143440382); creatine kinase M-type: Ckm (117699263).
4. Phosphocreatine => Creatinine. Phosphocreatine <=> Creatinine + Orthophosphate (R07420). Non-enzymatic.

[Reaction sequence 3]
1. L-Glutamate => L-Glutamyl 5-phosphate. ATP + L-Glutamate <=> ADP + L-Glutamyl 5-phosphate (R00239, EC 2.7.2.11). Catalysed by delta-1-pyrroline-5-carboxylate synthetase: Aldh18a1 (117710562).
2. L-Glutamyl 5-phosphate => L-Glutamate 5-semialdehyde. L-Glutamate 5-semialdehyde + Orthophosphate + NADP+ <=> L-Glutamyl 5-phosphate + NADPH + H+ (R03313, EC 1.2.1.41). Catalysed by delta-1-pyrroline-5-carboxylate synthetase: Aldh18a1.
3. L-Glutamate 5-semialdehyde <=> (S)-1-Pyrroline-5-carboxylate. L-Glutamate 5-semialdehyde <=> (S)-1-Pyrroline-5-carboxylate + H2O (R03314). Non-enzymatic.
4. (S)-1-Pyrroline-5-carboxylate <=> L-Proline. Reaction R01251 (Pycr1, Pycr3, Pycr2), as in step 3 of reaction sequence 1.

[Reaction sequence 4]
1. L-Arginine => L-Ornithine. L-Arginine + H2O <=> L-Ornithine + Urea (R00551, EC 3.5.3.1). Catalysed by arginase: Arg2 (117697229), Arg1 (117700948), Arg2 (143437055), Arg1 (143440997).
2. L-Ornithine => Putrescine. L-Ornithine <=> Putrescine + CO2 (R00670, EC 4.1.1.17). Catalysed by ornithine decarboxylase: 117709509, Odc1 (117717003).

[Reaction sequence 5 (genes listed for only part of it)]
1. Putrescine => N-Acetylputrescine. Reaction R01156. No gene is listed for this step.
2. N-Acetylputrescine => N4-Acetylaminobutanal. N-Acetylputrescine + H2O + Oxygen <=> N4-Acetylaminobutanal + Ammonia + Hydrogen peroxide (R04025, EC 1.4.3.4). Catalysed by monoamine oxidase: Maoa (117694748), Maob (117695517).
3. N4-Acetylaminobutanal => 4-Acetamidobutanoate. N4-Acetylaminobutanal + NAD+ + H2O <=> 4-Acetamidobutanoate + NADH + H+ (R05050, EC 1.2.1.3). Catalysed by aldehyde dehydrogenase (NAD+): Aldh2 (117697986), Aldh1b1 (117708829), Aldh3a2 (117710937), Aldh2 (143437723); aldehyde dehydrogenase family 9 member A1: Aldh9a1 (117716148); aldehyde dehydrogenase family 7 member A1: Aldh7a1 (117719754).
4. 4-Acetamidobutanoate => 4-Aminobutanoate. Reaction R01987. No gene is listed for this step.

[Reaction sequence 6 (genes listed for only part of it)]
1. L-Arginine => Agmatine. L-Arginine <=> Agmatine + CO2 (R00566, EC 4.1.1.19). Catalysed by arginine decarboxylase: Azin2 (117709327).
2. Agmatine => Putrescine. Reaction R01157. No gene is listed for this step.
3. New starting compound: S-Adenosyl-L-methionine => S-Adenosylmethioninamine. S-Adenosyl-L-methionine + H+ <=> S-Adenosylmethioninamine + CO2 (R00178, EC 4.1.1.50). Catalysed by S-adenosylmethionine decarboxylase: Amd1 (117724538).
4. S-Adenosylmethioninamine + Putrescine => Spermidine. S-Adenosylmethioninamine + Putrescine <=> 5'-Methylthioadenosine + Spermidine (R01920, EC 2.5.1.16). Catalysed by spermidine synthase: Srm (117709540).

[Further reactions]
* L-Glutamate 5-semialdehyde => L-Glutamate. L-Glutamate 5-semialdehyde + NADP+ + H2O <=> L-Glutamate + NADPH + H+ (R13148, EC 1.2.1.88). Catalysed by 1-pyrroline-5-carboxylate dehydrogenase: Aldh4a1 (117708892).
* L-Arginine => N(omega)-Hydroxyarginine. L-Arginine + Oxygen + NADPH + H+ <=> N(omega)-Hydroxyarginine + NADP+ + H2O (R00558, EC 1.14.13.39). Catalysed by nitric-oxide synthase, brain: Nos1 (117697935), Nos1 (143437661); nitric-oxide synthase, inducible: Nos2 (117710677); nitric-oxide synthase, endothelial: Nos3 (117720753).
* N(omega)-Hydroxyarginine => Nitric oxide. NADPH + 2 N(omega)-Hydroxyarginine + 2 Oxygen + H+ <=> NADP+ + 2 Nitric oxide + 2 L-Citrulline + 2 H2O (R00111, EC 1.14.13.39). Catalysed by nitric-oxide synthase, brain: Nos1; nitric-oxide synthase, inducible: Nos2; nitric-oxide synthase, endothelial: Nos3.
* 4-Guanidinobutanoate <=> 4-Aminobutanoate. 4-Guanidinobutanoate + H2O <=> 4-Aminobutanoate + Urea (R01990, EC 3.5.3.7). Catalysed by taurocyamine/4-guanidinobutanoate/3-guanidinopropanoate hydrolase: Agmat (117709324).
* 4-Aminobutanoate => 4-Guanidinobutanoate. L-Arginine + 4-Aminobutanoate <=> L-Ornithine + 4-Guanidinobutanoate (R01989, EC 2.1.4.1). Catalysed by glycine amidinotransferase: Gatm.
* 4-Aminobutanoate <=> Homocarnosine. ATP + L-Histidine + 4-Aminobutanoate <=> ADP + Orthophosphate + Homocarnosine (R01991, EC 6.3.2.11). Catalysed by carnosine synthase: Carns1 (117713991).
* 4-Aminobutanoate => Homocarnosine. Homocarnosine + H2O <=> 4-Aminobutanoate + L-Histidine (R01992, EC 3.4.13.18, 3.4.13.20). Catalysed by beta-Ala-His dipeptidase: Cndp1 (117720154); cytosolic nonspecific dipeptidase: Cndp2 (117719866).
* Putrescine => 4-Aminobutyraldehyde. Putrescine + Oxygen + H2O <=> 4-Aminobutyraldehyde + Ammonia + Hydrogen peroxide (R01151, EC 1.4.3.22). Catalysed by diamine oxidase: 117720742, 117720825, 117720826.
* 4-Aminobutyraldehyde => 4-Aminobutanoate. 4-Aminobutyraldehyde + NADP+ + H2O <=> 4-Aminobutanoate + NADPH + H+ (R01986, EC 1.2.1.3). Catalysed by aldehyde dehydrogenase (NAD+): Aldh2, Aldh1b1, Aldh3a2; aldehyde dehydrogenase family 9 member A1: Aldh9a1; aldehyde dehydrogenase family 7 member A1: Aldh7a1.
* 4-Aminobutyraldehyde => 4-Aminobutanoate. 4-Aminobutyraldehyde + NAD+ + H2O <=> 4-Aminobutanoate + NADH + H+ (R02549, EC 1.2.1.3). Catalysed by aldehyde dehydrogenase (NAD+): Aldh2, Aldh1b1, Aldh3a2; aldehyde dehydrogenase family 9 member A1: Aldh9a1; aldehyde dehydrogenase family 7 member A1: Aldh7a1.
* Putrescine => N-Acetylputrescine. Acetyl-CoA + Putrescine <=> CoA + N-Acetylputrescine (R01154, EC 2.3.1.57). Catalysed by diamine N-acetyltransferase: Sat1 (117694735), Sat2 (117709799).
* S-Adenosylmethioninamine + Spermidine => Spermine. S-Adenosylmethioninamine + Spermidine <=> 5'-Methylthioadenosine + Spermine (R02869, EC 2.5.1.22). Catalysed by spermine synthase: Sms (117694536).
* Spermine => Spermidine. Spermine + Oxygen + H2O <=> Spermidine + 3-Aminopropanal + Hydrogen peroxide (R09076, EC 1.5.3.16). Catalysed by spermine oxidase: Smox (117703927).
* L-Glutamate 5-semialdehyde => L-Glutamate. L-Glutamate 5-semialdehyde + NAD+ + H2O <=> L-Glutamate + NADH + H+ (R00245, EC 1.2.1.88). Catalysed by 1-pyrroline-5-carboxylate dehydrogenase: Aldh4a1.
* (S)-1-Pyrroline-5-carboxylate => L-Glutamate. (S)-1-Pyrroline-5-carboxylate + NAD+ + 2 H2O <=> L-Glutamate + NADH + H+ (R00707, EC 1.2.1.88). Catalysed by 1-pyrroline-5-carboxylate dehydrogenase: Aldh4a1.
* L-Proline => Hydroxyproline. L-Proline + 2-Oxoglutarate + Oxygen <=> Hydroxyproline + Succinate + CO2 (R01252, EC 1.14.11.2). Catalysed by prolyl 4-hydroxylase: P4ha2 (117710728), P4ha3 (117713717), P4ha1 (117724444).
* Hydroxyproline => L-1-Pyrroline-3-hydroxy-5-carboxylate. Hydroxyproline + Quinone <=> L-1-Pyrroline-3-hydroxy-5-carboxylate + Hydroquinone (R03295, EC 1.5.5.3). Catalysed by hydroxyproline dehydrogenase: Prodh2 (117721570).
* L-1-Pyrroline-3-hydroxy-5-carboxylate => Hydroxyproline. Hydroxyproline + NAD+ <=> L-1-Pyrroline-3-hydroxy-5-carboxylate + NADH + H+ (R03291, EC 1.5.1.2). Catalysed by pyrroline-5-carboxylate reductase: Pycr1, Pycr3, Pycr2.
* L-1-Pyrroline-3-hydroxy-5-carboxylate => Hydroxyproline. Hydroxyproline + NADP+ <=> L-1-Pyrroline-3-hydroxy-5-carboxylate + NADPH + H+ (R03293, EC 1.5.1.2). Catalysed by pyrroline-5-carboxylate reductase: Pycr1, Pycr3, Pycr2.
* L-4-Hydroxyglutamate semialdehyde => L-erythro-4-Hydroxyglutamate. L-erythro-4-Hydroxyglutamate + NADH + H+ <=> L-4-Hydroxyglutamate semialdehyde + NAD+ + H2O (R05051, EC 1.2.1.88). Catalysed by 1-pyrroline-5-carboxylate dehydrogenase: Aldh4a1.
* L-erythro-4-Hydroxyglutamate => (4R)-4-Hydroxy-2-oxoglutarate. L-erythro-4-Hydroxyglutamate + 2-Oxoglutarate <=> (4R)-4-Hydroxy-2-oxoglutarate + L-Glutamate (R05052, EC 2.6.1.1). Catalysed by aspartate aminotransferase, cytoplasmic: 117694632, Got1 (117718544), Got1l1 (117722008); aspartate aminotransferase, mitochondrial: Got2 (117723196).
* (4R)-4-Hydroxy-2-oxoglutarate => Glyoxylate + Pyruvate. (4R)-4-Hydroxy-2-oxoglutarate <=> Pyruvate + Glyoxylate (R00471, EC 4.1.3.16). Catalysed by 4-hydroxy-2-oxoglutarate aldolase: Hoga1 (117715996).
* L-1-Pyrroline-3-hydroxy-5-carboxylate => L-erythro-4-Hydroxyglutamate. L-1-Pyrroline-3-hydroxy-5-carboxylate + NAD+ + 2 H2O <=> L-erythro-4-Hydroxyglutamate + NADH + H+ (R04444, EC 1.2.1.88). Catalysed by 1-pyrroline-5-carboxylate dehydrogenase: Aldh4a1.
* L-1-Pyrroline-3-hydroxy-5-carboxylate => L-erythro-4-Hydroxyglutamate. L-1-Pyrroline-3-hydroxy-5-carboxylate + NADP+ + 2 H2O <=> L-erythro-4-Hydroxyglutamate + NADPH + H+ (R04445, EC 1.2.1.88). Catalysed by 1-pyrroline-5-carboxylate dehydrogenase: Aldh4a1.
* D-Proline => 1-Pyrroline-2-carboxylate. D-Proline + Oxygen <=> 1-Pyrroline-2-carboxylate + Hydrogen peroxide (R02894, EC 1.4.3.3). Catalysed by D-amino-acid oxidase: Dao (117698011), Dao (143437585).
* Peptide => L-Proline. Peptide + H2O <=> L-Proline + Peptide (R00135, EC 3.4.11.5). Catalysed by cytosol aminopeptidase: Lap3 (117713105).
* trans-3-Hydroxy-L-proline => 1-Pyrroline-2-carboxylate. trans-3-Hydroxy-L-proline <=> 1-Pyrroline-2-carboxylate + H2O (R04374, EC 4.2.1.77). Catalysed by trans-L-3-hydroxyproline dehydratase: L3hypdh (117697297), L3hypdh (143437122).

The pathway described above: Arginine and proline metabolism - Arvicanthis niloticus (African grass rat)
KEGG pathway anu00330
Class: Metabolism > Amino acid metabolism

[Modules complete in this genome]
* Polyamine biosynthesis, arginine => ornithine => putrescine (M00134)
* GABA biosynthesis, eukaryotes, putrescine => GABA (M00135)
* Creatine pathway (M00047)
* Proline biosynthesis, glutamate => proline (M00015)
* Proline degradation, proline => glutamate (M00970)
* Proline metabolism (M00972)
